Vitamin B6 metabolism - Kineothrix sp. MB12-C1
KEGG pathway kib00750
Organism: Kineothrix sp. MB12-C1 (Prokaryotes > Bacteria > Clostridia > Kineothrix)
Projected from a reference pathway through KEGG orthologs, so not all of it need apply to this organism.
Only part of this genome's gene assignments is listed here.
Class: Metabolism > Metabolism of cofactors and vitamins

Reactions:
  2-Oxo-3-hydroxy-4-phosphobutanoate <=> O-Phospho-4-hydroxy-L-threonine. O-Phospho-4-hydroxy-L-threonine + 2-Oxoglutarate <=> 2-Oxo-3-hydroxy-4-phosphobutanoate + L-Glutamate (R05085, EC 2.6.1.52). Catalysed by phosphoserine aminotransferase: serC (RBB56_16955).
  D-Ribose 5-phosphate + D-Glyceraldehyde 3-phosphate + L-Glutamine => Pyridoxal phosphate. D-Ribose 5-phosphate + D-Glyceraldehyde 3-phosphate + L-Glutamine <=> Pyridoxal phosphate + L-Glutamate + 3 H2O + Orthophosphate (R10089, EC 4.3.3.6). Catalysed by pyridoxal 5'-phosphate synthase pdxS subunit: pdxS (RBB56_13760).
  O-Phospho-4-hydroxy-L-threonine => 4-Hydroxy-L-threonine. O-Phospho-4-hydroxy-L-threonine + H2O <=> 4-Hydroxy-L-threonine + Orthophosphate (R05086, EC 4.2.3.1). Catalysed by threonine synthase: thrC (RBB56_16540).
  Pyridoxal => Pyridoxal phosphate. ATP + Pyridoxal <=> ADP + Pyridoxal phosphate (R00174, EC 2.7.1.35). Catalysed by pyridoxine kinase: RBB56_05215.
  Pyridoxine => Pyridoxine phosphate. ATP + Pyridoxine <=> ADP + Pyridoxine phosphate (R01909, EC 2.7.1.35). Catalysed by pyridoxine kinase: RBB56_05215.
  Pyridoxamine => Pyridoxamine phosphate. ATP + Pyridoxamine <=> ADP + Pyridoxamine phosphate (R02493, EC 2.7.1.35). Catalysed by pyridoxine kinase: RBB56_05215.
